Gluconeogenesis in Candidatus Nitrosopelagicus brevis CN25

Genome GCF_000812185.1 (Nitrososphaerota); 3 of 6 orthologous groups present.

- PpsA, Phosphoenolpyruvate synthase/pyruvate phosphate dikinase (COG0574; EC 2.7.9.1;EC 2.7.9.2): T478_RS03125 (WP_048105138.1, 886 aa)
- PckA, Phosphoenolpyruvate carboxykinase, ATP-dependent (COG1866; EC 4.1.1.49): T478_RS05520 (WP_082008738.1, 530 aa)
- SuhB, Archaeal fructose-1,6-bisphosphatase (COG0483; EC 3.1.3.11): T478_RS05800 (WP_048105941.1, 265 aa)
Not found in this genome: PckG (COG1274), Fbp (COG0158), FbpC (COG3855)
